Propanoate metabolism - Methanocaldococcus sp. FS406-22
KEGG pathway mfs00640
Organism: Methanocaldococcus sp. FS406-22 (Prokaryotes > Archaea > Methanobacteriota > Methanocaldococcus)
Derived from the reference map by orthology, which does not show that the pathway is active here.
Only part of this genome's gene assignments is listed here.
Class: Metabolism > Carbohydrate metabolism

Reactions:
* Propanoyl-CoA => 2-Oxobutanoate. 2 Oxidized ferredoxin + 2-Oxobutanoate + CoA <=> 2 Reduced ferredoxin + Propanoyl-CoA + CO2 + 2 H+ (R01199, EC 1.2.7.1). Catalysed by pyruvate ferredoxin oxidoreductase alpha subunit: MFS40622_0476; pyruvate ferredoxin oxidoreductase beta subunit: MFS40622_0477; pyruvate ferredoxin oxidoreductase delta subunit: MFS40622_0475; pyruvate ferredoxin oxidoreductase gamma subunit: MFS40622_0474.
